Nucleocytoplasmic transport - Polyergus mexicanus
KEGG pathway pmec03013
Organism: Polyergus mexicanus (Eukaryotes > Animals > Insects > Hymenoptera)
Derived from the reference map by orthology, which does not show that the pathway is active here.
Class: Genetic Information Processing > Translation

Genes
- 138945084: aladin [K14320]
- Gle1 (138934287): (RefSeq) mRNA export factor Gle1 [K18723]
- Dbp80 (138933896): (RefSeq) DEAD-box helicase Dbp80 [K18655; EC 5.6.2.7]
- Rae1 (138942413): (RefSeq) protein Rae1 [K14298]
- Nup98-96 (138933848): (RefSeq) nuclear pore complex protein Nup98-Nup96 [K14297]
- 138934072: uncharacterized protein isoform X1 [K14317]
- Nup214 (138943162): (RefSeq) nuclear pore complex protein Nup214 [K14317]
- Mbo (138933531): (RefSeq) nuclear pore complex protein Nup88 isoform X1 [K14318]
- 138932468: E3 SUMO-protein ligase RanBP2 isoform X1 [K12172; EC 2.3.2.-]
- Rangap (138944108): (RefSeq) ran GTPase-activating protein 1 [K14319]
- Lwr (138943264): (RefSeq) SUMO-conjugating enzyme UBC9-B [K10577]
- 138938754: small ubiquitin-related modifier [K12160]
- Sumo (138941123): (RefSeq) small ubiquitin-related modifier 3 [K12160]
- Nup160 (138936653): (RefSeq) nuclear pore complex protein Nup160 homolog [K14303]
- Nup75 (138941741): (RefSeq) nuclear pore complex protein Nup85 [K14304]
- Sec13 (138945041): (RefSeq) protein SEC13 homolog [K14004]
- Nup107 (138940185): (RefSeq) LOW QUALITY PROTEIN: nuclear pore complex protein Nup107 [K14301]
- Nup133 (138937399): (RefSeq) nuclear pore complex protein Nup133 [K14300]
- Nup44a (138942225): (RefSeq) nucleoporin SEH1 isoform X1 [K14299]
- 138944111: nucleoporin Nup43-like [K14305]
- Nup37 (138935997): (RefSeq) nucleoporin Nup37 [K14302]
- Elys (138936387): (RefSeq) protein ELYS isoform X1 [K25129]
- Nup62 (138945094): (RefSeq) nuclear pore glycoprotein p62 [K14306]
- Nup58 (138932322): (RefSeq) nuclear pore complex protein Nup58 isoform X1 [K14307]
- Nup54 (138935757): (RefSeq) nuclear pore complex protein Nup54 [K14308]
- Nup205 (138939826): (RefSeq) nuclear pore complex protein Nup205 isoform X1 [K14310]
- Nup188 (138940089): (RefSeq) nucleoporin Nup188 [K14311]
- Nup154 (138944776): (RefSeq) nuclear pore complex protein Nup155 isoform X1 [K14312]
- 138933702: nuclear pore complex protein Nup93 isoform X1 [K14309]
- 138936553: nucleoporin Nup35-like [K14313]
- Ndc1 (138943130): (RefSeq) nucleoporin NDC1 [K14315]
- Gp210 (138938684): (RefSeq) nuclear pore membrane glycoprotein 210 [K14314]
- Kr-h2 (138932390): (RefSeq) Krueppel homolog 2 [K20724]
- Mgtor (138931665): (RefSeq) nucleoprotein TPR [K09291]
- Nup50 (138939188): (RefSeq) nuclear pore complex protein Nup50 [K14295]
- 138943248: nuclear pore complex protein Nup153 [K14296]
- Pen (138940473): (RefSeq) importin subunit alpha-1 [K15043]
- Kap-alpha3 (138936090): (RefSeq) importin subunit alpha-3 [K23583]
- Kap-alpha1 (138936559): (RefSeq) importin subunit alpha-7 isoform X1 [K15042]
- Fs(2)ket (138932745): (RefSeq) importin subunit beta-1 isoform X1 [K14293]
- Tnpo-sr (138940637): (RefSeq) transportin-3 isoform X1 [K15436]
- 138932204: importin-4 isoform X1 [K20221]
- Karybeta3 (138943150): (RefSeq) importin-5 [K20222]
- Msk (138933094): (RefSeq) importin-7 [K20223]
- Ipo9 (138936443): (RefSeq) importin-9 isoform X1 [K20224]
- Impbeta11 (138937152): (RefSeq) importin-11 [K25201]
- Cdm (138935957): (RefSeq) importin-13 [K25202]
- Snup (138939724): (RefSeq) LOW QUALITY PROTEIN: snurportin-1 [K13151]
- Cse1 (138936207): (RefSeq) exportin-2 [K18423]
- 138936008: exportin-4 [K25203]
- Ranbp21 (138934443): (RefSeq) exportin-5 [K14289]
- Ebo (138933209): (RefSeq) exportin-6 [K25204]
- Ranbp16 (138934498): (RefSeq) exportin-7 isoform X1 [K18460]
- Ran (138934791): (RefSeq) GTP-binding nuclear protein Ran [K07936]
- Ef1a-f2 (138941633): (RefSeq) elongation factor 1-alpha [K03231]
- Ef-1a-f1 (138942421): (RefSeq) elongation factor 1-alpha [K03231]
- Phax (138932340): (RefSeq) phosphorylated adapter RNA export protein [K14291]
- Cbp80 (138936158): (RefSeq) nuclear cap-binding protein subunit 1 [K12882]
- Cbp20 (138936398): (RefSeq) nuclear cap-binding protein subunit 2 [K12883]
- Nmd3 (138939296): (RefSeq) 60S ribosomal export protein NMD3 [K07562]
- Tsu (138940671): (RefSeq) RNA-binding protein 8A [K12876]
- Mago (138938594): (RefSeq) protein mago nashi homolog [K12877]
- Btz (138940475): (RefSeq) protein CASC3 isoform X1 [K14323]
- 138936772: eukaryotic initiation factor 4A-III [K13025; EC 5.6.2.7]
- 138943463: uncharacterized protein [K12875]
- Bin1 (138932456): (RefSeq) histone deacetylase complex subunit SAP18 [K14324]
- 138943343: RNA-binding protein with serine-rich domain 1-B [K14325]
- Pnn (138935422): (RefSeq) pinin [K13114]
- Ref1 (138932324): (RefSeq) THO complex subunit 4 [K12881]
- Upf1 (138940028): (RefSeq) regulator of nonsense transcripts 1 [K14326; EC 5.6.2.5, 5.6.2.3]
- Upf2 (138944804): (RefSeq) regulator of nonsense transcripts 2 [K14327]
- Upf3 (138936914): (RefSeq) regulator of nonsense transcripts 3A isoform X1 [K14328]
- 138936114: nuclear RNA export factor 1 [K14284]
- 138936389: nuclear RNA export factor 1 [K14284]
- 138939796: nuclear RNA export factor 1 [K14284]
- 138945056: nuclear RNA export factor 1-like [K14284]
- Nxt1 (138933132): (RefSeq) NTF2-related export protein isoform X1 [K14285]
- Hel25e (138932992): (RefSeq) ATP-dependent RNA helicase WM6 [K12812; EC 5.6.2.7]
- Srrm1 (138933635): (RefSeq) serine/arginine repetitive matrix protein 1 isoform X1 [K13171]
- 138935492: LOW QUALITY PROTEIN: serine/arginine repetitive matrix protein 1 [K13171]
- Pym (138932179): (RefSeq) partner of Y14 and mago [K14294]
- Hpr1 (138935710): (RefSeq) THO complex subunit 1 isoform X1 [K12878]
- Tho2 (138936064): (RefSeq) THO complex subunit 2 isoform X1 [K12879]
- Thoc5 (138937161): (RefSeq) THO complex subunit 5 [K13174]
- 138941068: THO complex subunit 6 homolog [K13175]
- Thoc6 (138941084): (RefSeq) THO complex subunit 6 homolog [K13175]
- Thoc7 (138940176): (RefSeq) THO complex subunit 7 homolog [K13176]
- Tex (138940765): (RefSeq) THO complex subunit 3 [K12880]
